Pathway: O-Antigen nucleotide sugar biosynthesis - Enterobacter soli
KEGG pathway eas00541
Organism: Enterobacter soli (Prokaryotes > Bacteria > Enterobacteria > Enterobacter)
Derived from the reference map by orthology, which does not show that the pathway is active here.
Class: Metabolism > Glycan biosynthesis and metabolism

Und-P-alpha-L-Ara4N biosynthesis, UDP-Glc => UDP-L-Ara4FN => Und-P-alpha-L-Ara4N (module M00761, complete in this genome)
(1) UDP-glucose => UDP-glucuronate. UDP-glucose + H2O + 2 NAD+ <=> UDP-glucuronate + 2 NADH + 2 H+ (R00286, EC 1.1.1.22). Catalysed by UDPglucose 6-dehydrogenase: Entas_2796.
(2) UDP-glucuronate => UDP-L-Ara4O. UDP-glucuronate + NAD+ <=> UDP-L-Ara4O + CO2 + NADH + H+ (R07658, EC 1.1.1.305). Catalysed by UDP-4-amino-4-deoxy-L-arabinose formyltransferase / UDP-glucuronic acid dehydrogenase (UDP-4-keto-hexauronic acid decarboxylating): Entas_4174.
(3) UDP-L-Ara4O => UDP-L-Ara4N. UDP-L-Ara4O + L-Glutamate <=> UDP-L-Ara4N + 2-Oxoglutarate (R07659, EC 2.6.1.87). Catalysed by UDP-4-amino-4-deoxy-L-arabinose-oxoglutarate aminotransferase: Entas_4176.
(4) UDP-L-Ara4N => UDP-L-Ara4FN. 10-Formyltetrahydrofolate + UDP-L-Ara4N <=> Tetrahydrofolate + UDP-L-Ara4FN (R07660, EC 2.1.2.13). Catalysed by UDP-4-amino-4-deoxy-L-arabinose formyltransferase / UDP-glucuronic acid dehydrogenase (UDP-4-keto-hexauronic acid decarboxylating): Entas_4174.
(5) UDP-L-Ara4FN => Undecaprenyl phosphate alpha-L-Ara4FN. UDP-L-Ara4FN + di-trans,poly-cis-Undecaprenyl phosphate <=> Undecaprenyl phosphate alpha-L-Ara4FN + UDP (R07661, EC 2.4.2.53). Catalysed by undecaprenyl-phosphate 4-deoxy-4-formamido-L-arabinose transferase: Entas_4175.
(6) Undecaprenyl phosphate alpha-L-Ara4FN => Undecaprenyl phosphate alpha-L-Ara4N. Undecaprenyl phosphate alpha-L-Ara4FN + H2O <=> Undecaprenyl phosphate alpha-L-Ara4N + Formate (R07662, EC 3.5.1.-). Catalysed by undecaprenyl phosphate-alpha-L-ara4FN deformylase: Entas_4173.

ADP-LDmanHep biosynthesis, sedoheptulose-7P => ADP-LDmanHep (module M00064, complete in this genome)
(1) Sedoheptulose 7-phosphate <=> D-glycero-beta-D-manno-Heptose 7-phosphate (R05645, EC 5.3.1.28). Catalysed by D-sedoheptulose 7-phosphate isomerase: Entas_0817.
(2) D-glycero-beta-D-manno-Heptose 7-phosphate => D-glycero-beta-D-manno-Heptose 1,7-bisphosphate. ATP + D-glycero-beta-D-manno-Heptose 7-phosphate <=> ADP + D-glycero-beta-D-manno-Heptose 1,7-bisphosphate (R05646, EC 2.7.1.167). Catalysed by D-beta-D-heptose 7-phosphate kinase / D-beta-D-heptose 1-phosphate adenosyltransferase: Entas_3726.
(3) D-glycero-beta-D-manno-Heptose 1,7-bisphosphate => D-glycero-beta-D-manno-Heptose 1-phosphate. D-glycero-beta-D-manno-Heptose 1,7-bisphosphate + H2O <=> D-glycero-beta-D-manno-Heptose 1-phosphate + Orthophosphate (R05647, EC 3.1.3.82). Catalysed by D-glycero-D-manno-heptose 1,7-bisphosphate phosphatase: Entas_0797.
(4) D-glycero-beta-D-manno-Heptose 1-phosphate => ADP-D-glycero-beta-D-manno-heptose. ATP + D-glycero-beta-D-manno-Heptose 1-phosphate <=> Diphosphate + ADP-D-glycero-beta-D-manno-heptose (R05644, EC 2.7.7.70). Catalysed by D-beta-D-heptose 7-phosphate kinase / D-beta-D-heptose 1-phosphate adenosyltransferase: Entas_3726.
(5) ADP-D-glycero-beta-D-manno-heptose <=> ADP-L-glycero-beta-D-manno-heptose (R05176, EC 5.1.3.20). Catalysed by ADP-L-glycero-D-manno-heptose 6-epimerase: Entas_0123.

CMP-KDO biosynthesis, ribulose-5P => CMP-KDO (module M00063, complete in this genome)
(1) D-Ribulose 5-phosphate <=> D-Arabinose 5-phosphate. D-Arabinose 5-phosphate <=> D-Ribulose 5-phosphate (R01530, EC 5.3.1.13). Catalysed by arabinose-5-phosphate isomerase: Entas_3884.
(2) D-Arabinose 5-phosphate => 3-Deoxy-D-manno-octulosonate 8-phosphate. 3-Deoxy-D-manno-octulosonate 8-phosphate + Orthophosphate <=> Phosphoenolpyruvate + D-Arabinose 5-phosphate + H2O (R03254, EC 2.5.1.55). Catalysed by 2-dehydro-3-deoxyphosphooctonate aldolase (KDO 8-P synthase): Entas_2439.
(3) 3-Deoxy-D-manno-octulosonate 8-phosphate => 3-Deoxy-D-manno-octulosonate. 3-Deoxy-D-manno-octulosonate 8-phosphate + H2O <=> 3-Deoxy-D-manno-octulosonate + Orthophosphate (R03350, EC 3.1.3.45). Catalysed by 3-deoxy-D-manno-octulosonate 8-phosphate phosphatase (KDO 8-P phosphatase): Entas_3885.
(4) 3-Deoxy-D-manno-octulosonate => CMP-3-deoxy-D-manno-octulosonate. CTP + 3-Deoxy-D-manno-octulosonate <=> Diphosphate + CMP-3-deoxy-D-manno-octulosonate (R03351, EC 2.7.7.38). Catalysed by 3-deoxy-manno-octulosonate cytidylyltransferase (CMP-KDO synthetase): Entas_1425.

dTDP-D-Fuc4NAc biosynthesis, Glc-1P => dTDP-D-Fuc4NAc (module M01025, complete in this genome)
(1) D-Glucose 1-phosphate => dTDP-glucose. dTTP + D-Glucose 1-phosphate <=> Diphosphate + dTDP-glucose (R02328, EC 2.7.7.24). Catalysed by glucose-1-phosphate thymidylyltransferase: Entas_2798.
(2) dTDP-glucose => dTDP-4-oxo-6-deoxy-D-glucose. dTDP-glucose <=> dTDP-4-oxo-6-deoxy-D-glucose + H2O (R06513, EC 4.2.1.46). Catalysed by dTDP-glucose 4,6-dehydratase: Entas_2799.
(3) dTDP-4-oxo-6-deoxy-D-glucose => dTDP-4-amino-4,6-dideoxy-D-galactose. dTDP-4-amino-4,6-dideoxy-D-galactose + 2-Oxoglutarate <=> dTDP-4-oxo-6-deoxy-D-glucose + L-Glutamate (R04438, EC 2.6.1.59). Catalysed by dTDP-4-amino-4,6-dideoxygalactose transaminase: Entas_4280.
(4) dTDP-4-amino-4,6-dideoxy-D-galactose => dTDP-4-acetamido-4,6-dideoxy-alpha-D-galactose. Acetyl-CoA + dTDP-4-amino-4,6-dideoxy-D-galactose <=> CoA + dTDP-4-acetamido-4,6-dideoxy-alpha-D-galactose (R10142, EC 2.3.1.210). Catalysed by dTDP-4-amino-4,6-dideoxy-D-galactose acyltransferase: Entas_4281.

GDP-L-Fuc biosynthesis, GDP-Man => GDP-L-Fuc (module M01016, complete in this genome)
(1) GDP-mannose => GDP-4-dehydro-6-deoxy-D-mannose. GDP-mannose <=> GDP-4-dehydro-6-deoxy-D-mannose + H2O (R00888, EC 4.2.1.47). Catalysed by GDPmannose 4,6-dehydratase: Entas_2820.
(2) GDP-4-dehydro-6-deoxy-D-mannose => GDP-L-fucose. GDP-L-fucose + NADP+ <=> GDP-4-dehydro-6-deoxy-D-mannose + NADPH + H+ (R05692, EC 1.1.1.271). Catalysed by GDP-L-fucose synthase: Entas_2819.

UDP-ManNAcA biosynthesis, UDP-GlcNAc => UDP-ManNAcA (module M01014, complete in this genome)
(1) UDP-N-acetyl-alpha-D-glucosamine <=> UDP-N-acetyl-D-mannosamine (R00420, EC 5.1.3.14). Catalysed by UDP-N-acetylglucosamine 2-epimerase (non-hydrolysing): Entas_4283.
(2) UDP-N-acetyl-D-mannosamine => UDP-N-acetyl-D-mannosaminouronate. UDP-N-acetyl-D-mannosamine + 2 NAD+ + H2O <=> UDP-N-acetyl-D-mannosaminouronate + 2 NADH + 2 H+ (R03317, EC 1.1.1.336). Catalysed by UDP-N-acetyl-D-mannosaminuronic acid dehydrogenase: Entas_4282.

GDP-DDmanHep biosynthesis, sedoheptulose-7P => GDP-DDmanHep (module M01028, partly present)
(1) Sedoheptulose 7-phosphate <=> D-glycero-alpha-D-manno-Heptose 7-phosphate (R09769, EC 5.3.1.28). Catalysed by D-sedoheptulose 7-phosphate isomerase: Entas_0817.
(2) D-glycero-alpha-D-manno-Heptose 7-phosphate => D-glycero-alpha-D-manno-Heptose 1,7-bisphosphate. Reaction R09770. No gene is listed for this step.
(3) D-glycero-alpha-D-manno-Heptose 1,7-bisphosphate => D-glycero-alpha-D-manno-Heptose 1-phosphate. D-glycero-alpha-D-manno-Heptose 1,7-bisphosphate + H2O <=> D-glycero-alpha-D-manno-Heptose 1-phosphate + Orthophosphate (R09771, EC 3.1.3.83). Catalysed by D-glycero-D-manno-heptose 1,7-bisphosphate phosphatase: Entas_0797.
(4) D-glycero-alpha-D-manno-Heptose 1-phosphate => GDP-D-glycero-alpha-D-manno-heptose. Reaction R09772. No gene is listed for this step.

Further reactions
- N-Acetyl-D-mannosamine => N-Acetyl-D-mannosamine 6-phosphate. ATP + N-Acetyl-D-mannosamine <=> ADP + N-Acetyl-D-mannosamine 6-phosphate (R02705, EC 2.7.1.60). Catalysed by N-acylmannosamine kinase: Entas_3910.
- D-Mannose 1-phosphate <=> GDP-mannose. GTP + D-Mannose 1-phosphate <=> Diphosphate + GDP-mannose (R00885, EC 2.7.7.13). Catalysed by mannose-1-phosphate guanylyltransferase: Entas_2808, Entas_2816.
- N-Acetylneuraminate => N-Acetyl-D-mannosamine. N-Acetylneuraminate <=> N-Acetyl-D-mannosamine + Pyruvate (R01811, EC 4.1.3.3). Catalysed by N-acetylneuraminate lyase: Entas_3913.
- D-Glucose 1-phosphate <=> UDP-glucose. UTP + D-Glucose 1-phosphate <=> Diphosphate + UDP-glucose (R00289, EC 2.7.7.9). Catalysed by UTP--glucose-1-phosphate uridylyltransferase: Entas_2412, Entas_2809.
- N-Acetyl-alpha-D-glucosamine 1-phosphate => UDP-N-acetyl-alpha-D-glucosamine. UTP + N-Acetyl-alpha-D-glucosamine 1-phosphate <=> Diphosphate + UDP-N-acetyl-alpha-D-glucosamine (R00416, EC 2.7.7.23). Catalysed by bifunctional UDP-N-acetylglucosamine pyrophosphorylase / glucosamine-1-phosphate N-acetyltransferase: Entas_4442.

Modules complete in this genome
- CMP-KDO biosynthesis, ribulose-5P => CMP-KDO (M00063)
- ADP-LDmanHep biosynthesis, sedoheptulose-7P => ADP-LDmanHep (M00064)
- Und-P-alpha-L-Ara4N biosynthesis, UDP-Glc => UDP-L-Ara4FN => Und-P-alpha-L-Ara4N (M00761)
- GDP-L-Fuc biosynthesis, GDP-Man => GDP-L-Fuc (M01016)
- UDP-ManNAcA biosynthesis, UDP-GlcNAc => UDP-ManNAcA (M01014)
- dTDP-D-Fuc4NAc biosynthesis, Glc-1P => dTDP-D-Fuc4NAc (M01025)
